MapMan bin: Cell cycle organisation > mitosis and meiosis > meiotic recombination > meiotic double strand break processing
Species: Trifolium pratense
Database: MapMan bin assignment (PLAZA 5.0)
Identifier: 13.3.5.3
Parent bin: Cell cycle organisation > mitosis and meiosis > meiotic recombination
Child terms with annotated genes: Cell cycle organisation > mitosis and meiosis > meiotic recombination > meiotic double strand break processing > MRE11-RAD50-NBS1 (MRN) complex (4); Cell cycle organisation > mitosis and meiosis > meiotic recombination > meiotic double strand break processing > ssDNA endonuclease (COM1/SAE2) (1)

Cell cycle organisation > mitosis and meiosis > meiotic recombination > meiotic double strand break processing > MRE11-RAD50-NBS1 (MRN) complex (4):
- TPR.G15397
- TPR.G25379
- TPR.G32857
- TPR.G36125

Cell cycle organisation > mitosis and meiosis > meiotic recombination > meiotic double strand break processing > ssDNA endonuclease (COM1/SAE2) (1):
- TPR.G21742
